Histidine metabolism in Leuconostoc citreum LBAE E16
Subsystem of AGORA2 Leuconostoc citreum LBAE E16, a genome-scale metabolic model of Leuconostoc citreum LBAE E16, version 2.01. It holds 3 reactions and 3 genes.
Reactions are grouped by the subsystem they have in other AGORA2 strains.

reaction | equation | compartment | EC | gene rule | PMID
HISTP: histidinol-phosphatase | H2O + L-Histidinol phosphate -> L-Histidinol + phosphate | cytoplasm | 3.1.3.15 | LEUCOE16_RS05890 | -
HSTPTr: Histidinol-phosphate aminotransferase (EC 2.6.1.9) | 2-Oxoglutarate + L-Histidinol phosphate <-> L-glutamate + 3-(Imidazol-4-yl)-2-oxopropyl phosphate | cytoplasm | 2.6.1.9 | unknown gene and LEUCOE16_RS07230 | -
INHINDH: iad[c] amidohydrolase | H2O + Indole-3-acetamide -> indole-3-acetate + Ammonium | cytoplasm | 3.5.1.4 | LEUCOE16_RS08530 | -